# Butanoate metabolism - Gigantopelta aegis (peltospirid snail)
KEGG pathway gae00650
Organism: Gigantopelta aegis (peltospirid snail) (Eukaryotes > Animals > other Protostomes > Mollusks)
The steps and any description are KEGG's general ones. This genome's genes are matched to them by orthology.
Class: Metabolism > Carbohydrate metabolism

GABA (gamma-Aminobutyrate) shunt (module M00027, complete in this genome):
Step 1: L-Glutamate => 4-Aminobutanoate. L-Glutamate <=> 4-Aminobutanoate + CO2 (R00261, EC 4.1.1.15). Catalysed by glutamate decarboxylase: 121385367.
Step 2: 4-Aminobutanoate <=> Succinate semialdehyde. 4-Aminobutanoate + 2-Oxoglutarate <=> Succinate semialdehyde + L-Glutamate (R01648, EC 2.6.1.19). Catalysed by 4-aminobutyrate aminotransferase / (S)-3-amino-2-methylpropionate transaminase: 121378370, 121378729.
Step 3: Succinate semialdehyde => Succinate. Succinate semialdehyde + NAD+ + H2O <=> Succinate + NADH + H+ (R00713, EC 1.2.1.24). Catalysed by succinate-semialdehyde dehydrogenase: 121369119, 121370570.

Ketone body biosynthesis, acetyl-CoA => acetoacetate/3-hydroxybutyrate/acetone (module M00088, partly present):
Step 1: Acetyl-CoA <=> Acetoacetyl-CoA. 2 Acetyl-CoA <=> CoA + Acetoacetyl-CoA (R00238, EC 2.3.1.9). Catalysed by acetyl-CoA C-acetyltransferase: 121370808, 121372120.
Step 2: Acetoacetyl-CoA + Acetyl-CoA => (S)-3-Hydroxy-3-methylglutaryl-CoA. (S)-3-Hydroxy-3-methylglutaryl-CoA + CoA <=> Acetyl-CoA + H2O + Acetoacetyl-CoA (R01978, EC 2.3.3.10). Catalysed by hydroxymethylglutaryl-CoA synthase: 121374114.
Step 3: (S)-3-Hydroxy-3-methylglutaryl-CoA => Acetoacetate + Acetyl-CoA. (S)-3-Hydroxy-3-methylglutaryl-CoA <=> Acetyl-CoA + Acetoacetate (R01360, EC 4.1.3.4). Catalysed by hydroxymethylglutaryl-CoA lyase: 121377425.
Step 4: Acetoacetate <=> (R)-3-Hydroxybutanoate. (R)-3-Hydroxybutanoate + NAD+ <=> Acetoacetate + NADH + H+ (R01361, EC 1.1.1.30). Catalysed by 3-hydroxybutyrate dehydrogenase: 121367916, 121375516, 121379286, 121379323, 121380130, 121380229.
Step 5: From the product of step 3: Acetoacetate => Acetone. Reaction R01366. No gene is listed for this step.

Further reactions:
* Acetoacetate <=> Acetoacetyl-CoA. Succinyl-CoA + Acetoacetate <=> Succinate + Acetoacetyl-CoA (R00410, EC 2.8.3.5). Catalysed by 3-oxoacid CoA-transferase: 121374081, 121374194, 121375738.
* Acetoacetate => Acetoacetyl-CoA. ATP + Acetoacetate + CoA <=> AMP + Diphosphate + Acetoacetyl-CoA (R01357, EC 6.2.1.16). Catalysed by acetoacetyl-CoA synthetase: 121369362.
* Butanoyl-CoA => Crotonoyl-CoA. Butanoyl-CoA + FAD <=> FADH2 + Crotonoyl-CoA (R01175, EC 1.3.8.1). Catalysed by butyryl-CoA dehydrogenase: 121368015.
* Butanoic acid => Butanoyl-CoA. ATP + Butanoic acid + CoA <=> AMP + Diphosphate + Butanoyl-CoA (R01176, EC 6.2.1.2). Catalysed by medium-chain acyl-CoA synthetase: 121378952.
* Crotonoyl-CoA <=> (S)-3-Hydroxybutanoyl-CoA. (S)-3-Hydroxybutanoyl-CoA <=> Crotonoyl-CoA + H2O (R03026, EC 4.2.1.17). Catalysed by enoyl-CoA hydratase: 121378856; enoyl-CoA hydratase / 3-hydroxyacyl-CoA dehydrogenase / 3,2-trans-enoyl-CoA isomerase: 121381196; enoyl-CoA hydratase / long-chain 3-hydroxyacyl-CoA dehydrogenase: 121374973.
* (S)-3-Hydroxybutanoyl-CoA <=> Acetoacetyl-CoA. (S)-3-Hydroxybutanoyl-CoA + NAD+ <=> Acetoacetyl-CoA + NADH + H+ (R01975, EC 1.1.1.35). Catalysed by 3-hydroxyacyl-CoA dehydrogenase: 121378589; enoyl-CoA hydratase / 3-hydroxyacyl-CoA dehydrogenase / 3,2-trans-enoyl-CoA isomerase: 121381196.
* 2-Oxoglutarate => 2-Hydroxyglutarate. 2-Hydroxyglutarate + FAD <=> 2-Oxoglutarate + FADH2 (R03534, EC 1.1.99.2). Catalysed by 2-hydroxyglutarate dehydrogenase: 121371255.

Modules complete in this genome:
* GABA (gamma-Aminobutyrate) shunt (M00027)
